Malonyl-CoA biosynthesis in Streptomyces nanshensis

Class: Lipid metabolism. Proteins placed by automatic annotation (unreviewed entries).

Sub-pathway: malonyl-CoA from acetyl-CoA
Step 1 of 1: acetyl-CoA carboxytransferase (EC 2.1.3.15). Genes: AN218_30190 (A0A1E7KRU9), AN221_33080 (A0A1E7LJY5)
  N(6)-carboxybiotinyl-L-lysyl-[protein] + acetyl-CoA = N(6)-biotinyl-L-lysyl-[protein] + malonyl-CoA [RHEA:54728]
